# Tfap2c
Organism: Mus musculus (translated from human by orthology)
Modification: phosphorylation
Evidence: text mining, prediction, high-throughput screens or automatic expansion of pathway diagrams; not curated as such by hand; the effect may be indirect
Protein name: Transcription factor AP-2 gamma

Proteins and sites reported downstream:
Pak1: Ser144 [RLIMS-P; PMID 27885255]